# Central carbon metabolism in cancer - Nyctereutes procyonoides (raccoon dog)
KEGG pathway npo05230
Organism: Nyctereutes procyonoides (raccoon dog) (Eukaryotes > Animals > Mammals > Carnivora)
Projected from a reference pathway through KEGG orthologs, so not all of it need apply to this organism.
Class: Human Diseases > Cancer: overview

Interactions and regulation (reference wiring, genes placed by orthology)
  TP53 indirectly activates SCO2.
  SIRT6 inhibits MYC and HIF1A.
  KIT group (KIT, MET, RET, EGFR, ERBB2, NTRK1, NTRK3, PDGFRA, PDGFRB, FGFR1, FGFR2, FGFR3, FLT3, 129505409 [KIT], 129517366 [KIT], 129514783 [RET], 129517742 [RET], 129522975 [RET]) indirectly activates HRAS/KRAS/NRAS.
  HRAS/KRAS/NRAS activates RAF1.
  RAF1 activates MAP2K1/MAP2K2 by phosphorylation.
  MAP2K1/MAP2K2 activates MAPK1/MAPK3/129502349 [ERK] by phosphorylation.
  MAPK1/MAPK3/129502349 [ERK] activates MYC by phosphorylation.
  MYC induces expression of GLS2/GLS, SLC1A5, SLC2A2, SLC2A1, HK2 group (HK2, HK3, HK1, HKDC1, 129518136 [HK]), PGAM2/PGAM1, PKM/129512623 [PK] and LDHB group (LDHB, 129495708 [LDH], 129495714 [LDH], 129497391 [LDH], 129500253 [LDH], 129503422 [LDH], 129504967 [LDH], 129505078 [LDH], 129505360 [LDH], 129506650 [LDH], 129507858 [LDH], 129509271 [LDH], 129516171 [LDH], 129516545 [LDH], 129516565 [LDH], 129516568 [LDH]).
  TP53 has lost its interaction with SCO2.
  TP53 has lost its interaction with G6PD and SLC2A1/SLC2A2.
  SIRT6 has lost its interaction with MYC and HIF1A.
  HIF1A induces expression of SLC2A1, HK2 group, PGAM2/PGAM1, LDHB group, PKM/129512623 [PK], PFKL group (PFKL, PFKM, PFKP, 129498336 [pfkA]) and PDK1.
  EGFR indirectly activates PIK3CD group (PIK3CD, PIK3CA, PIK3CB, PIK3R1, PIK3R3, PIK3R2).
  PIK3CD group indirectly activates AKT1 group (AKT1, AKT2, AKT3, 129514778 [AKT], 129517633 [AKT]).
  AKT1 group indirectly activates MTOR.
  MTOR indirectly activates HIF1A and SLC7A5.
  ERBB2 indirectly activates PIK3CD group.
  MET indirectly activates PIK3CD group.
  TP53 has lost its interaction with TIGAR and PTEN.
  PDK1 inhibits PDHA2/PDHA1/PDHB.

Genes
  129495708: L-lactate dehydrogenase [K00016; EC 1.1.1.27]
  129495714: L-lactate dehydrogenase [K00016; EC 1.1.1.27]
  129497391: L-lactate dehydrogenase [K00016; EC 1.1.1.27]
  129500253: L-lactate dehydrogenase [K00016; EC 1.1.1.27]
  129503422: L-lactate dehydrogenase [K00016; EC 1.1.1.27]
  129504967: L-lactate dehydrogenase [K00016; EC 1.1.1.27]
  129505078: L-lactate dehydrogenase [K00016; EC 1.1.1.27]
  129505360: L-lactate dehydrogenase [K00016; EC 1.1.1.27]
  LDHB (129505617): L-lactate dehydrogenase B chain [K00016; EC 1.1.1.27]
  129506650: L-lactate dehydrogenase [K00016; EC 1.1.1.27]
  129507858: L-lactate dehydrogenase [K00016; EC 1.1.1.27]
  129509271: L-lactate dehydrogenase [K00016; EC 1.1.1.27]
  129516171: L-lactate dehydrogenase [K00016; EC 1.1.1.27]
  129516545: L-lactate dehydrogenase [K00016; EC 1.1.1.27]
  129516565: L-lactate dehydrogenase [K00016; EC 1.1.1.27]
  129516568: L-lactate dehydrogenase [K00016; EC 1.1.1.27]
  IDH2 (129510363): isocitrate dehydrogenase [K00031; EC 1.1.1.42]
  IDH1 (129522831): isocitrate dehydrogenase [K00031; EC 1.1.1.42]
  G6PD (129517601): glucose-6-phosphate 1-dehydrogenase isoform X1 [K00036; EC 1.1.1.49, 1.1.1.363]
  PDHA2 (129501948): LOW QUALITY PROTEIN: pyruvate dehydrogenase E1 component subunit alpha, testis-specific form, mitochondrial [K00161; EC 1.2.4.1]
  PDHA1 (129517649): pyruvate dehydrogenase E1 component subunit alpha, somatic form, mitochondrial [K00161; EC 1.2.4.1]
  PDHB (129522554): pyruvate dehydrogenase E1 component subunit beta, mitochondrial [K00162; EC 1.2.4.1]
  HK2 (129501364): hexokinase-2 [K00844; EC 2.7.1.1]
  HK3 (129509465): LOW QUALITY PROTEIN: hexokinase-3 [K00844; EC 2.7.1.1]
  HK1 (129509549): hexokinase-1 isoform X1 [K00844; EC 2.7.1.1]
  HKDC1 (129509769): hexokinase HKDC1 [K00844; EC 2.7.1.1]
  129518136: LOW QUALITY PROTEIN: hexokinase-1-like [K00844; EC 2.7.1.1]
  129498336: LOW QUALITY PROTEIN: ATP-dependent 6-phosphofructokinase, muscle type-like [K00850; EC 2.7.1.11]
  PFKL (129502146): ATP-dependent 6-phosphofructokinase, liver type [K00850; EC 2.7.1.11]
  PFKM (129505662): ATP-dependent 6-phosphofructokinase, muscle type [K00850; EC 2.7.1.11]
  PFKP (129513628): ATP-dependent 6-phosphofructokinase, platelet type [K00850; EC 2.7.1.11]
  PKM (129506262): pyruvate kinase PKM isoform X1 [K00873; EC 2.7.1.40]
  129512623: pyruvate kinase PKM-like [K00873; EC 2.7.1.40]
  PIK3CD (129496789): phosphatidylinositol 4,5-bisphosphate 3-kinase catalytic subunit delta isoform isoform X1 [K00922; EC 2.7.1.153]
  PIK3CA (129498637): phosphatidylinositol 4,5-bisphosphate 3-kinase catalytic subunit alpha isoform [K00922; EC 2.7.1.153]
  PIK3CB (129507069): phosphatidylinositol 4,5-bisphosphate 3-kinase catalytic subunit beta isoform [K00922; EC 2.7.1.153]
  PTEN (129507556): phosphatidylinositol 3,4,5-trisphosphate 3-phosphatase and dual-specificity protein phosphatase PTEN [K01110; EC 3.1.3.16, 3.1.3.48, 3.1.3.67]
  GLS2 (129511495): glutaminase liver isoform, mitochondrial isoform X1 [K01425; EC 3.5.1.2]
  GLS (129522673): glutaminase kidney isoform, mitochondrial isoform X1 [K01425; EC 3.5.1.2]
  PGAM2 (129515966): phosphoglycerate mutase 2 [K01834; EC 5.4.2.11]
  PGAM1 (129523329): phosphoglycerate mutase 1 [K01834; EC 5.4.2.11]
  PIK3R1 (129513452): phosphatidylinositol 3-kinase regulatory subunit alpha isoform X1 [K02649]
  PIK3R3 (129520803): phosphatidylinositol 3-kinase regulatory subunit gamma isoform X1 [K02649]
  PIK3R2 (129522073): phosphatidylinositol 3-kinase regulatory subunit beta [K02649]
  HRAS (129494224): GTPase HRas isoform X1 [K02833]
  NTRK1 (129509029): high affinity nerve growth factor receptor [K03176; EC 2.7.10.1]
  EGFR (129494118): epidermal growth factor receptor isoform X1 [K04361; EC 2.7.10.1]
  FGFR1 (129515655): fibroblast growth factor receptor 1 isoform X1 [K04362; EC 2.7.10.1]
  PDGFRA (129520020): platelet-derived growth factor receptor alpha isoform X1 [K04363; EC 2.7.10.1]
  RAF1 (129522592): RAF proto-oncogene serine/threonine-protein kinase isoform X1 [K04366; EC 2.7.11.1]
  MAP2K1 (129506345): dual specificity mitogen-activated protein kinase kinase 1 [K04368; EC 2.7.12.2]
  MAP2K2 (129522322): dual specificity mitogen-activated protein kinase kinase 2 [K04369; EC 2.7.12.2]
  129502349: mitogen-activated protein kinase 1/3 [K04371; EC 2.7.11.24]
  MAPK1 (129507918): mitogen-activated protein kinase 1 [K04371; EC 2.7.11.24]
  MAPK3 (129519082): mitogen-activated protein kinase 3 [K04371; EC 2.7.11.24]
  MYC (129502657): myc proto-oncogene protein [K04377]
  TP53 (129497070): cellular tumor antigen p53 isoform X1 [K04451]
  AKT1 (129495892): RAC-alpha serine/threonine-protein kinase [K04456; EC 2.7.11.1]
  AKT2 (129499851): RAC-beta serine/threonine-protein kinase isoform X1 [K04456; EC 2.7.11.1]
  AKT3 (129508823): RAC-gamma serine/threonine-protein kinase [K04456; EC 2.7.11.1]
  129514778: RAC serine/threonine-protein kinase [K04456; EC 2.7.11.1]
  129517633: RAC serine/threonine-protein kinase [K04456; EC 2.7.11.1]
  ERBB2 (129505762): receptor tyrosine-protein kinase erbB-2 isoform X1 [K05083; EC 2.7.10.1]
  PDGFRB (129509546): platelet-derived growth factor receptor beta isoform X1 [K05089; EC 2.7.10.1]
  129505409: mast/stem cell growth factor receptor Kit-like isoform X1 [K05091; EC 2.7.10.1]
  129517366: mast/stem cell growth factor receptor Kit-like [K05091; EC 2.7.10.1]
  KIT (129520654): mast/stem cell growth factor receptor Kit [K05091; EC 2.7.10.1]
  FLT3 (129504598): receptor-type tyrosine-protein kinase FLT3 [K05092; EC 2.7.10.1]
  FGFR2 (129523284): fibroblast growth factor receptor 2 isoform X1 [K05093; EC 2.7.10.1]
  FGFR3 (129510326): fibroblast growth factor receptor 3 isoform X1 [K05094; EC 2.7.10.1]
  MET (129502777): LOW QUALITY PROTEIN: hepatocyte growth factor receptor [K05099; EC 2.7.10.1]
  NTRK3 (129510495): NT-3 growth factor receptor isoform X1 [K05101; EC 2.7.10.1]
  129514783: proto-oncogene tyrosine-protein kinase Ret [K05126; EC 2.7.10.1]
  RET (129514833): proto-oncogene tyrosine-protein kinase receptor Ret [K05126; EC 2.7.10.1]
  129517742: proto-oncogene tyrosine-protein kinase Ret [K05126; EC 2.7.10.1]
  129522975: proto-oncogene tyrosine-protein kinase Ret [K05126; EC 2.7.10.1]
  SLC1A5 (129500502): solute carrier family 1 (neutral amino acid transporter), member 5 [K05616]
  MTOR (129513263): serine/threonine-protein kinase mTOR [K07203; EC 2.7.11.1]
  SLC2A1 (129520456): solute carrier family 2, facilitated glucose transporter member 1 [K07299]
  SLC2A2 (129498925): solute carrier family 2, facilitated glucose transporter member 2 isoform X1 [K07593]
  KRAS (129505561): GTPase KRas isoform X1 [K07827]
  NRAS (129501466): GTPase NRas [K07828]
  SLC16A3 (129503035): MFS transporter, MCT family, solute carrier family 16 (monocarboxylic acid transporters), member 3 [K08180]
  HIF1A (129496195): hypoxia-inducible factor 1-alpha [K08268]
  SIRT3 (129494303): NAD-dependent protein deacetylase sirtuin 3 [K11413; EC 2.3.1.286]
  SIRT6 (129522279): NAD-dependent protein deacetylase sirtuin 6 [K11416; EC 2.3.1.286]
  PDK1 (129498508): pyruvate dehydrogenase kinase isoform 1 [K12077; EC 2.7.11.2]
  GCK (129515614): hexokinase-4 isoform X1 [K12407; EC 2.7.1.2]
  SLC7A5 (129496759): solute carrier family 7 (L-type amino acid transporter), member 5 [K13780]
  TIGAR (129503492): fructose-2,6-bisphosphatase [K14634; EC 3.1.3.46]
  SCO2 (129511305): protein SCO2 homolog, mitochondrial [K23755]
